Gut microbiome atlas model msp_0922: Alanine, aspartate and glutamate metabolism
Organism: unclassified Ruminococcaceae (metagenomic species pangenome msp_0922)
11 reactions.
The model file names no subsystems; reactions are grouped by the subsystem or pathway that their identifiers have in BiGG, VMH, KEGG or MetaCyc, so a group may be only a fragment of its pathway.

1. L-Glutamate:NADP+ oxidoreductase (deaminating), EC 1.4.1.3, 1.4.1.4
   NADPH + NH3 + 2-Oxoglutarate + H+ -> H2O + NADP + L-Glutamate  (cytosol)

2. L-Glutamate:ammonia ligase (ADP-forming), EC 6.3.1.2
   ATP + NH3 + L-Glutamate -> ADP + Phosphate + L-Glutamine + H+  (cytosol)

3. L-Glutamate:NADP+ oxidoreductase (transaminating), EC 1.4.1.13
   NADPH + 2-Oxoglutarate + L-Glutamine + H+ -> NADP + 2 L-Glutamate  (cytosol)

4. L-Alanine:2-oxoglutarate aminotransferase, EC 2.6.1.2
   2-Oxoglutarate + L-Alanine <-> Pyruvate + L-Glutamate  (cytosol)

5. L-Glutamate 1-carboxy-lyase, EC 4.1.1.15, 4.1.1.19
   L-Glutamate + H+ -> CO2 + GABA  (cytosol)

6. 4-Aminobutanoate:2-oxoglutarate aminotransferase, EC 2.6.1.19
   2-Oxoglutarate + GABA <-> L-Glutamate + 4-Oxobutanoate  (cytosol)

7. L-Aspartate:2-oxoglutarate aminotransferase, EC 2.6.1.1
   2-Oxoglutarate + L-Aspartate <-> L-Glutamate + Oxaloacetate  (cytosol)

8. L-aspartate:L-glutamine amido-ligase (AMP-forming), EC 6.3.5.4
   H2O + ATP + L-Aspartate + L-Glutamine -> PPi + AMP + L-Glutamate + L-Asparagine  (cytosol)

9. L-Asparagine amidohydrolase, EC 3.5.1.1, 3.5.1.38
   H2O + L-Asparagine -> NH3 + L-Aspartate  (cytosol)

10. L-Aspartate:ammonia ligase (AMP-forming), EC 6.3.1.1
   ATP + NH3 + L-Aspartate -> PPi + AMP + L-Asparagine  (cytosol)

11. L-Glutamine:D-fructose-6-phosphate aminotransferase (hexose, EC 2.6.1.16
   L-Glutamine + D-fructose-6-phosphate -> L-Glutamate + D-Glucosamine phosphate  (cytosol)